Oxidative Phosphorylation in Candidatus Methylopumilus turicensis
Subsystem of KBase model GCF_000953015.1, a genome-scale metabolic model of Candidatus Methylopumilus turicensis. It holds 5 reactions and 6 genes.
The model file names no subsystems; reactions are grouped by the subsystem or pathway that their identifiers have in BiGG, VMH, KEGG or MetaCyc, so a group may be only a fragment of its pathway.

1. succinate dehyrdogenase
   FADH2 + Ubiquinone-8 → FAD + H+ + Ubiquinol-8  (cytosol)
   Genes: BN1209_RS02695 and BN1209_RS02690

2. quinone reductase, EC 1.6.5.2, 1.6.5.3
   NADH + H+ + 2-Demethylmenaquinone 8 → NAD + 2-Demethylmenaquinol 8  (cytosol)
   Genes: BN1209_RS07780

3. Glucose dehydrogenase (ubiquinone-8 as acceptor)
   H2O [cytosol] + D-Glucose [cytosol] + Ubiquinone-8 [extracellular space] → H+ [cytosol] + GLCN [cytosol] + Ubiquinol-8 [extracellular space]
   Genes: BN1209_RS04465

4. NADH dehydrogenase (menaquinone-8 & 0 protons), EC 1.6.5.3
   NADH + H+ + Menaquinone 8 → NAD + Menaquinol 8  (cytosol)
   Genes: BN1209_RS07780

5. cytochrome oxidase bd (menaquinol-8: 2 protons)
   0.5 O2 [cytosol] + 2 H+ [cytosol] + Menaquinol 8 [cytosol] → H2O [cytosol] + 2 H+ [extracellular space] + Menaquinone 8 [cytosol]
   Genes: BN1209_RS01065 or BN1209_RS01060